One subsystem of 2792979.8 (emmamglass/bacterialvaginosis_interactions), a genome-scale metabolic model of Gardnerella swidsinskii: 4 reactions and 3 genes.
The model file names no subsystems; reactions are grouped by the subsystem or pathway that their identifiers have in BiGG, VMH, KEGG or MetaCyc, so a group may be only a fragment of its pathway.
Gene identifiers with a prefix, such as sbr:SY1_23010, appear to be sequence matches in KEGG and can belong to other species.

- Riboflavin + ATP <-> FMN + ADP in the cytosol. ATP:riboflavin 5'-phosphotransferase (EC 2.7.1.26), encoded by sbr:SY1_23010 or gva:HMPREF0424_0288.
- ATP + FMN -> FAD + PPi in the cytosol. ATP:FMN adenylyltransferase (EC 2.7.7.2), encoded by sbr:SY1_23010 or gva:HMPREF0424_0288.
- 5-Amino-6--5-phosphoribitylaminouracil + H2O -> 4--1-D-Ribitylamino-5-aminouracil + Phosphate in the cytosol. 5-amino-6-(5-phosphoribitylamino)uracil phosphatase (EC 3.1.3.-, 3.1.3.104), encoded by palb:EJC50_16670.
- FAD + H2O -> FMN + AMP + 2 H+ in the cytosol. FAD nucleotidohydrolase (EC 3.6.1.18, 3.6.1.9), no gene assigned.

Genes: sbr:SY1_23010, gva:HMPREF0424_0288, palb:EJC50_16670

Subsystem: Riboflavin metabolism